Riboflavin metabolism in unclassified Clostridiales 2 (metagenomic species pangenome msp_1262)
Subsystem of Gut microbiome atlas model msp_1262, a genome-scale metabolic model of unclassified Clostridiales 2 (metagenomic species pangenome msp_1262). It holds 3 reactions.
The model file names no subsystems; reactions are grouped by the subsystem or pathway that their identifiers have in BiGG, VMH, KEGG or MetaCyc, so a group may be only a fragment of its pathway.

1. ATP:riboflavin 5'-phosphotransferase (rxn00392), EC 2.7.1.26
   ATP + Riboflavin -> ADP + FMN  (cytosol)

2. ATP:FMN adenylyltransferase (rxn00122), EC 2.7.7.2
   ATP + FMN -> PPi + FAD  (cytosol)

3. pyrimidine phosphatase (rxn05039), EC 3.1.3.-
   H2O + 5-Amino-6--5-phosphoribitylaminouracil -> Phosphate + H+ + 4--1-D-Ribitylamino-5-aminouracil  (cytosol)